L-arginine biosynthesis in Bos grunniens

Class: Amino-acid biosynthesis. Proteins placed by automatic annotation (unreviewed entries).

Sub-pathway: L-arginine from L-ornithine and carbamoyl phosphate
Step 2 of 3: argininosuccinate synthase (EC 6.3.4.5). Genes: ASS1 (A0A8B9WWF0)
  L-citrulline + L-aspartate + ATP = 2-(N(omega)-L-arginino)succinate + AMP + diphosphate + H(+) [RHEA:10932]
Step 3 of 3: argininosuccinate lyase (EC 4.3.2.1). Genes: ASL (A0A8B9YLK3)
  2-(N(omega)-L-arginino)succinate = fumarate + L-arginine [RHEA:24020]
